Pathway: Cysteine and methionine metabolism - Methanolacinia petrolearia
KEGG pathway mpi00270
Organism: Methanolacinia petrolearia (Prokaryotes > Archaea > Methanobacteriota > Methanolacinia)
Projected from a reference pathway through KEGG orthologs, so not all of it need apply to this organism.
Class: Metabolism > Amino acid metabolism

Cysteine and methionine are sulfur-containing amino acids. Cysteine is synthesized from serine through different pathways in different organism groups. In bacteria and plants, cysteine is converted from serine (via acetylserine) by transfer of hydrogen sulfide. In animals, methionine-derived homocysteine is used as sulfur source and its condensation product with serine (cystathionine) is converted to cysteine. Cysteine is metabolized to pyruvate in multiple routes. Methionine is an essential amino acid, which animals cannot synthesize. In bacteria and plants, methionine is synthesized from aspartate. S-Adenosylmethionine (SAM), synthesized from methionine and ATP, is a methyl group donor in many important transfer reactions including DNA methylation for regulation of gene expression. SAM may also be used to regenerate methionine in the methionine salvage pathway.

## Methionine biosynthesis, aspartate => homoserine => methionine (module M00017, partly present)
1. L-Aspartate => 4-Phospho-L-aspartate. ATP + L-Aspartate <=> ADP + 4-Phospho-L-aspartate (R00480, EC 2.7.2.4). Catalysed by aspartate kinase: Mpet_2650.
2. 4-Phospho-L-aspartate => L-Aspartate 4-semialdehyde. L-Aspartate 4-semialdehyde + Orthophosphate + NADP+ <=> 4-Phospho-L-aspartate + NADPH + H+ (R02291, EC 1.2.1.11). Catalysed by aspartate-semialdehyde dehydrogenase: Mpet_1290.
3. L-Aspartate 4-semialdehyde <=> L-Homoserine. L-Homoserine + NAD+ <=> L-Aspartate 4-semialdehyde + NADH + H+ (R01773, EC 1.1.1.3). Catalysed by homoserine dehydrogenase: Mpet_1242. Alternatively: L-Homoserine + NADP+ <=> L-Aspartate 4-semialdehyde + NADPH + H+ (R01775, EC 1.1.1.3). Catalysed by homoserine dehydrogenase: Mpet_1242.
4. L-Homoserine <=> O-Succinyl-L-homoserine. Reaction R01777. No gene is listed for this step.
5. O-Succinyl-L-homoserine => L-Cystathionine. Reaction R03260. No gene is listed for this step.
6. From the product of step 3: L-Homoserine => O-Phospho-L-homoserine. Reaction R01771. No gene is listed for this step.
7. O-Phospho-L-homoserine => L-Cystathionine. Reaction R13363. No gene is listed for this step.
8. L-Cystathionine => L-Homocysteine. Reaction R01286. No gene is listed for this step.
9. L-Homocysteine => L-Methionine. 5-Methyltetrahydropteroyltri-L-glutamate + L-Homocysteine <=> Tetrahydropteroyltri-L-glutamate + L-Methionine (R04405, EC 2.1.1.14). Catalysed by 5-methyltetrahydropteroyltriglutamate--homocysteine methyltransferase: Mpet_1893.

## Methionine degradation (module M00035, partly present)
1. L-Methionine => S-Adenosyl-L-methionine. Orthophosphate + Diphosphate + S-Adenosyl-L-methionine <=> ATP + L-Methionine + H2O (R00177, EC 2.5.1.6). Catalysed by S-adenosylmethionine synthetase: Mpet_2265.
2. S-Adenosyl-L-methionine => S-Adenosyl-L-homocysteine. S-Adenosyl-L-methionine + DNA cytosine <=> S-Adenosyl-L-homocysteine + 5-Methylcytosine in DNA (R04858, EC 2.1.1.37). Catalysed by DNA (cytosine-5)-methyltransferase 1: Mpet_2163.
3. S-Adenosyl-L-homocysteine => L-Homocysteine. S-Adenosyl-L-homocysteine + H2O <=> Adenosine + L-Homocysteine (R00192, EC 3.13.2.1). Catalysed by adenosylhomocysteinase: Mpet_2581.
4. L-Serine + L-Homocysteine => L-Cystathionine. Reaction R01290. No gene is listed for this step.

## Further reactions
S-Methyl-5-thio-D-ribose 1-phosphate <=> S-Methyl-5-thio-D-ribulose 1-phosphate (R04420, EC 5.3.1.23). Catalysed by methylthioribose-1-phosphate isomerase: Mpet_0927.
5'-Methylthioadenosine => 5'-S-Methyl-5'-thioinosine. 5'-Methylthioadenosine + H2O <=> 5'-S-Methyl-5'-thioinosine + Ammonia (R09660, EC 3.5.4.31). Catalysed by 5-methylthioadenosine/S-adenosylhomocysteine deaminase: Mpet_0828.
5'-S-Methyl-5'-thioinosine => S-Methyl-5-thio-D-ribose 1-phosphate. 5'-S-Methyl-5'-thioinosine + Orthophosphate <=> Hypoxanthine + S-Methyl-5-thio-D-ribose 1-phosphate (R09668, EC 2.4.2.44). Catalysed by 5'-methylthioinosine phosphorylase: Mpet_0827.
L-Aspartate 4-semialdehyde => L-Homocysteine. Hydrogen sulfide + L-Aspartate 4-semialdehyde + 2 Reduced ferredoxin + 2 H+ <=> L-Homocysteine + H2O + 2 Oxidized ferredoxin (R12505, EC 2.8.1.16). Catalysed by L-aspartate semialdehyde sulfurtransferase: Mpet_1603; L-aspartate semialdehyde sulfurtransferase ferredoxin: Mpet_1604.
S-Inosyl-L-homocysteine => S-Adenosyl-L-homocysteine. S-Adenosyl-L-homocysteine + H2O <=> S-Inosyl-L-homocysteine + Ammonia (R00193, EC 3.5.4.28). Catalysed by 5-methylthioadenosine/S-adenosylhomocysteine deaminase: Mpet_0828.
2-Oxobutanoate <=> (S)-2-Aminobutanoate. (S)-2-Aminobutanoate + 2-Oxoglutarate <=> 2-Oxobutanoate + L-Glutamate (R10991, EC 2.6.1.42). Catalysed by branched-chain amino acid aminotransferase: Mpet_1004.
3-Sulfino-L-alanine => 3-Sulfinylpyruvate. 3-Sulfino-L-alanine + 2-Oxoglutarate <=> 3-Sulfinylpyruvate + L-Glutamate (R02619, EC 2.6.1.1). Catalysed by aspartate aminotransferase: Mpet_0318, Mpet_1328.
L-Cysteine <=> Mercaptopyruvate. L-Cysteine + 2-Oxoglutarate <=> Mercaptopyruvate + Glutamate (R00896, EC 2.6.1.1). Catalysed by aspartate aminotransferase: Mpet_0318, Mpet_1328.
L-Cysteate <=> 3-Sulfopyruvate. L-Cysteate + 2-Oxoglutarate <=> 3-Sulfopyruvate + L-Glutamate (R02433, EC 2.6.1.1). Catalysed by aspartate aminotransferase: Mpet_0318, Mpet_1328.
3-Phosphonooxypyruvate <=> 3-Phospho-D-glycerate. 3-Phospho-D-glycerate + NAD+ <=> 3-Phosphonooxypyruvate + NADH + H+ (R01513, EC 1.1.1.95). Catalysed by D-3-phosphoglycerate dehydrogenase / 2-oxoglutarate reductase: Mpet_0343.
(2R)-3-Sulfolactate <=> 3-Sulfopyruvate. (2R)-3-Sulfolactate + NAD+ <=> 3-Sulfopyruvate + NADH + H+ (R07136, EC 1.1.1.37). Catalysed by malate dehydrogenase: Mpet_0162, Mpet_1928.
